pyruvate decarboxylation to acetyl CoA

Organism: Zea mays CML277
Source: MaizeGDB_E2P2_CML277 E2P2 pathway table (computationally predicted pathway/genome database)

Identifier: PYRUVDEHYD-PWY
Synonyms: pyruvate dehydrogenase complex; acetyl-CoA biosynthesis I (pyruvate dehydrogenase complex); pyruvic acid decarboxylation to acetyl CoA; pyruvate dehydrogenase system
Pathway class: Acetyl-CoA Biosynthesis; Carboxylic Acid Degradation
Linked pathways: pyruvate -> Glycolysis; acetyl-CoA -> TCA cycle
Evidence in the reference record: experimental

Summary (from the reference record of this pathway):
General Information: 2-Oxo acid dehydrogenase complexes convert 2-oxo acids to the corresponding acyl-CoA derivatives in an irreversible reaction. Five members of this family are known at present, including the pyruvate dehydrogenase complex, the 2-oxoglutarate dehydrogenase complex, the branched-chain α-keto acid dehydrogenase complex, the glycine dehydrogenase complex, and the acetoin dehydrogenase complex. The 2-oxo acid dehydrogenase complexes share a common structure. They consist of three main components, namely a 2-oxo acid dehydrogenase (E1), a dihydrolipoamide acyltransferase (E2), and dihydrolipoamide dehydrogenase (E3). Plants have two forms of pyruvate dehydrogenase complex, one in the plastid and the other in the mitochondrion. The two complexes have distinct physiological roles. The plastid pyruvate dehydrogenase complex provides the main acetyl-CoA source for de novo fatty acid biosynthesis (fatty acid biosynthesis initiation I). The mitochondrial complex provides acetyl-CoA for the TCA cycle II (plants and fungi) cycle and NADH for oxidative phosphorylation. Both complexes are feedback inhibited by acetyl-CoA and NADH. However the two complexes differ in other aspects of enzyme characteristics. The mitochondrial complex but not the plastid one is regulated by phosphorylation. The plastid complex requires higher Mg2+ concentration and more alkaline pH for maximal enzyme activity [PMID 12631264].

Steps:
1. coenzyme A + a [pyruvate dehydrogenase E2 protein] N6-S-acetyldihydrolipoyl-L-lysine => acetyl-CoA + a [pyruvate dehydrogenase E2 protein] N6-dihydrolipoyl-L-lysine (EC 2.3.1.12; RXN0-1133)
   enzyme: dihydrolipoyllysine-residue acetyltransferase, encoded by Zm00024ab042150, Zm00024ab062400, Zm00024ab141350, Zm00024ab182400, Zm00024ab208630, Zm00024ab244370, Zm00024ab289730, Zm00024ab318980, Zm00024ab417830
   follows step 3
2. a [pyruvate dehydrogenase E2 protein] N6-dihydrolipoyl-L-lysine + NAD+ => a [pyruvate dehydrogenase E2 protein] N6-lipoyl-L-lysine + NADH + H+ (EC 1.8.1.4; RXN0-1132)
   enzyme: dihydrolipoyl dehydrogenase, encoded by Zm00024ab133090, Zm00024ab287660, Zm00024ab347760, Zm00024ab348100, Zm00024ab352630
3. pyruvate + a [pyruvate dehydrogenase E2 protein] N6-lipoyl-L-lysine + H+ => a [pyruvate dehydrogenase E2 protein] N6-S-acetyldihydrolipoyl-L-lysine + CO2 (EC 1.2.4.1; RXN0-1134)
   enzyme: pyruvate dehydrogenase (acetyl-transferring), encoded by Zm00024ab032450, Zm00024ab037460, Zm00024ab051280, Zm00024ab090880, Zm00024ab104180, Zm00024ab198190, Zm00024ab258180, Zm00024ab324690, Zm00024ab379780, Zm00024ab398860

Genes (24): Zm00024ab042150, Zm00024ab062400, Zm00024ab141350, Zm00024ab182400, Zm00024ab208630, Zm00024ab244370, Zm00024ab289730, Zm00024ab318980, Zm00024ab417830, Zm00024ab133090, Zm00024ab287660, Zm00024ab347760, Zm00024ab348100, Zm00024ab352630, Zm00024ab032450, Zm00024ab037460, Zm00024ab051280, Zm00024ab090880, Zm00024ab104180, Zm00024ab198190, Zm00024ab258180, Zm00024ab324690, Zm00024ab379780, Zm00024ab398860
